Cell division > meiotic recombination > meiotic crossover > class I interference-sensitive crossover pathway > accessory protein (BVF1)
Lotus japonicus, MapMan bin assignment (MapMan store resource 543)

Identifier: 13.3.5.1.9
Parent bin: Cell division > meiotic recombination > meiotic crossover > class I interference-sensitive crossover pathway

Genes assigned to this bin (1):
- lotjagi1g1v0728400
